# Dioxin degradation - Cupriavidus taiwanensis
KEGG pathway cti00621
Organism: Cupriavidus taiwanensis (Prokaryotes > Bacteria > Betaproteobacteria > Cupriavidus)
Derived from the reference map by orthology, which does not show that the pathway is active here.
Class: Metabolism > Xenobiotics biodegradation and metabolism

Dioxins and dioxin-like compounds, including PCDDs, PCDFs and PCBs, are persistent organic pollutants (POPs) that are resistant to environmental degradation. However, POPs can be degraded by certain microorganisms with acquisition of a novel set of enzymes, such as biphenyl degradation by Paraburkholderia xenovorans LB400 involving four novel enzymes encoded in operon-like structures. DDT, another POP, and carbazol are also known to be degraded in similar pathways.

Reactions
* 2-Hydroxy-2,4-pentadienoate => 4-Hydroxy-2-oxopentanoate. 2-Hydroxy-2,4-pentadienoate + H2O <=> 4-Hydroxy-2-oxopentanoate (R02601, EC 4.2.1.80). Catalysed by 2-keto-4-pentenoate hydratase: RALTA_B1077; 2-oxopent-4-enoate/cis-2-oxohex-4-enoate hydratase: mhpD (RALTA_B0401).
* 4-Hydroxy-2-oxopentanoate => Pyruvate + Acetaldehyde. Acetaldehyde + Pyruvate <=> 4-Hydroxy-2-oxopentanoate (R00750, EC 4.1.3.39). Catalysed by 4-hydroxy-2-oxovalerate/4-hydroxy-2-oxohexanoate aldolase: mhpE (RALTA_B0399).
* Acetaldehyde => Acetyl-CoA. Acetaldehyde + CoA + NAD+ <=> Acetyl-CoA + NADH + H+ (R00228, EC 1.2.1.10). Catalysed by acetaldehyde/propanal dehydrogenase: mhpF (RALTA_B0400).
* 2-Hydroxymuconate <=> gamma-Oxalocrotonate (R03966, EC 5.3.2.6). Catalysed by 4-oxalocrotonate tautomerase: RALTA_A2255, Conserved hypothetical protein (RALTA_A2657).
